One subsystem of AGORA2 Gottschalkia acidurici 9a, a genome-scale metabolic model of Gottschalkia acidurici 9a, version 2.01: 78 reactions and 8 genes.
Reactions are grouped by the subsystem they have in other AGORA2 strains.

1. 10-methyl-3-hydroxy-dodecanoyl-ACP hydro-lyase, EC 4.2.1.59
   10-methyl-3-hydroxy-dodecanoyl-ACP => 10-methyl-trans-dodec-2-enoyl-ACP + H2O  (cytoplasm)

2. 10-methyl-trans-dodec-2-enoyl-ACPNAD+ oxidoreductase (A-specific), EC 1.3.1.9
   10-methyl-trans-dodec-2-enoyl-ACP + H+ + NADH => 10-methyl-dodecanoyl-ACP + NAD+  (cytoplasm)

3. 10-methyl-dodecanoyl-ACPmalonyl-[acyl-carrier-protein] C-acyltransferase (decarboxylating), EC 2.3.1.41
   10-methyl-dodecanoyl-ACP + H+ + Malonyl-[acyl-carrier protein] => 12-methyl-3-oxo-tetra-decanoyl-ACP + acyl carrier protein + CO2  (cytoplasm)
   Genes: Gottschalkia_acidurici_9a__.RAST.CDS.1708 and Gottschalkia_acidurici_9a__.RAST.CDS.1703

4. 12-methyl-3-oxo-tetra-decanoyl-ACPNADP+ oxidoreductase, EC 1.1.1.100
   12-methyl-3-oxo-tetra-decanoyl-ACP + H+ + NADPH <=> 12-methyl-3-hydroxy-tetra-decanoyl-ACP + NADP+  (cytoplasm)
   Genes: Gottschalkia_acidurici_9a__.RAST.CDS.2101 or Gottschalkia_acidurici_9a__.RAST.CDS.1011 or Gottschalkia_acidurici_9a__.RAST.CDS.1988 or Gottschalkia_acidurici_9a__.RAST.CDS.1148 or Gottschalkia_acidurici_9a__.RAST.CDS.1705 or Gottschalkia_acidurici_9a__.RAST.CDS.2459

5. 12-methyl-3-hydroxy-tetra-decanoyl-ACP hydro-lyase, EC 4.2.1.59
   12-methyl-3-hydroxy-tetra-decanoyl-ACP => 12-methyl-trans-tetra-dec-2-enoyl-ACP + H2O  (cytoplasm)

6. 12-methyl-trans-tetra-dec-2-enoyl-ACPNAD+ oxidoreductase (A-specific), EC 1.3.1.9
   12-methyl-trans-tetra-dec-2-enoyl-ACP + H+ + NADH => 12-methyl-tetra-decanoyl-ACP + NAD+  (cytoplasm)

7. 12-methyl-tetra-decanoyl-ACPmalonyl-[acyl-carrier-protein] C-acyltransferase (decarboxylating), EC 2.3.1.41
   12-methyl-tetra-decanoyl-ACP + H+ + Malonyl-[acyl-carrier protein] => 14-methyl-3-oxo-hexa-decanoyl-ACP + acyl carrier protein + CO2  (cytoplasm)
   Genes: Gottschalkia_acidurici_9a__.RAST.CDS.1708 and Gottschalkia_acidurici_9a__.RAST.CDS.1703

8. 14-methyl-3-oxo-hexa-decanoyl-ACPNADP+ oxidoreductase, EC 1.1.1.100
   14-methyl-3-oxo-hexa-decanoyl-ACP + H+ + NADPH <=> 14-methyl-3-hydroxy-hexa-decanoyl-ACP + NADP+  (cytoplasm)
   Genes: Gottschalkia_acidurici_9a__.RAST.CDS.1011 or Gottschalkia_acidurici_9a__.RAST.CDS.1988 or Gottschalkia_acidurici_9a__.RAST.CDS.2101 or Gottschalkia_acidurici_9a__.RAST.CDS.1705 or Gottschalkia_acidurici_9a__.RAST.CDS.2459 or Gottschalkia_acidurici_9a__.RAST.CDS.1148

9. 14-methyl-3-hydroxy-hexa-decanoyl-ACP hydro-lyase, EC 4.2.1.59
   14-methyl-3-hydroxy-hexa-decanoyl-ACP => 14-methyl-trans-hexa-dec-2-enoyl-ACP + H2O  (cytoplasm)

10. 14-methyl-trans-hexa-dec-2-enoyl-ACPNAD+ oxidoreductase (A-specific), EC 1.3.1.9
   14-methyl-trans-hexa-dec-2-enoyl-ACP + H+ + NADH => 14-methyl-hexa-decanoyl-ACP + NAD+  (cytoplasm)

11. Fatty acid biosynthesis (n-C18:0), reversed
   7 acyl carrier protein + 7 CO2 + 8 H2O + 16 NADP+ + Octadecanoyl-ACP (n-C18:0ACP) => Acetoacetyl-ACP + 23 H+ + 7 Malonyl-[acyl-carrier protein] + 16 NADPH  (cytoplasm)

12. 3-oxoacyl-[acyl-carrier-protein] reductase (n-C4:0), EC 1.1.1.100
   Acetoacetyl-ACP + H+ + NADPH <=> (3R)-3-Hydroxyacyl-[acyl-carrier protein] + NADP+  (cytoplasm)
   Genes: Gottschalkia_acidurici_9a__.RAST.CDS.1148 or Gottschalkia_acidurici_9a__.RAST.CDS.2459 or Gottschalkia_acidurici_9a__.RAST.CDS.1705 or Gottschalkia_acidurici_9a__.RAST.CDS.2101 or Gottschalkia_acidurici_9a__.RAST.CDS.1988 or Gottschalkia_acidurici_9a__.RAST.CDS.1011

13. Fatty acid biosynthesis (n-C18:0)
   Acetoacetyl-ACP + 23 H+ + 7 Malonyl-[acyl-carrier protein] + 16 NADPH => 7 acyl carrier protein + 7 CO2 + 8 H2O + 16 NADP+ + Octadecanoyl-ACP (n-C18:0ACP)  (cytoplasm)

14. 3-oxoacyl-[acyl-carrier-protein] synthase (n-C10:0), EC 2.3.1.41
   H+ + Malonyl-[acyl-carrier protein] + Octanoyl-ACP (n-C8:0ACP) => 3-Oxodecanoyl-[acyl-carrier protein] + acyl carrier protein + CO2  (cytoplasm)
   Genes: Gottschalkia_acidurici_9a__.RAST.CDS.1703 and Gottschalkia_acidurici_9a__.RAST.CDS.1708

15. 3-oxoacyl-[acyl-carrier-protein] reductase (n-C10:0), EC 1.1.1.100
   3-Oxodecanoyl-[acyl-carrier protein] + H+ + NADPH <=> (R)-3-Hydroxydecanoyl-[acyl-carrier protein] + NADP+  (cytoplasm)
   Genes: Gottschalkia_acidurici_9a__.RAST.CDS.2459 or Gottschalkia_acidurici_9a__.RAST.CDS.1705 or Gottschalkia_acidurici_9a__.RAST.CDS.1148 or Gottschalkia_acidurici_9a__.RAST.CDS.1988 or Gottschalkia_acidurici_9a__.RAST.CDS.1011 or Gottschalkia_acidurici_9a__.RAST.CDS.2101

16. 10-methyl-undecanoyl-ACPmalonyl-[acyl-carrier-protein] C-acyltransferase (decarboxylating), EC 2.3.1.41
   10-methyl-undecanoyl-ACP + H+ + Malonyl-[acyl-carrier protein] => 12-methyl-3-oxo-tridecanoyl-ACP + acyl carrier protein + CO2  (cytoplasm)
   Genes: Gottschalkia_acidurici_9a__.RAST.CDS.1703 and Gottschalkia_acidurici_9a__.RAST.CDS.1708

17. 12-methyl-3-oxo-tridecanoyl-ACPNADP+ oxidoreductase, EC 1.1.1.100
   12-methyl-3-oxo-tridecanoyl-ACP + H+ + NADPH <=> 12-methyl-3-hydroxy-tridecanoyl-ACP + NADP+  (cytoplasm)
   Genes: Gottschalkia_acidurici_9a__.RAST.CDS.2459 or Gottschalkia_acidurici_9a__.RAST.CDS.1705 or Gottschalkia_acidurici_9a__.RAST.CDS.1148 or Gottschalkia_acidurici_9a__.RAST.CDS.1988 or Gottschalkia_acidurici_9a__.RAST.CDS.1011 or Gottschalkia_acidurici_9a__.RAST.CDS.2101

18. 11-methyl-dodecanoyl-ACPmalonyl-[acyl-carrier-protein] C-acyltransferase (decarboxylating), EC 2.3.1.41
   11-methyl-dodecanoyl-ACP + H+ + Malonyl-[acyl-carrier protein] => 13-methyl-3-oxo-tetra-decanoyl-ACP + acyl carrier protein + CO2  (cytoplasm)
   Genes: Gottschalkia_acidurici_9a__.RAST.CDS.1703 and Gottschalkia_acidurici_9a__.RAST.CDS.1708

19. 13-methyl-3-oxo-tetra-decanoyl-ACPNADP+ oxidoreductase, EC 1.1.1.100
   13-methyl-3-oxo-tetra-decanoyl-ACP + H+ + NADPH <=> 13-methyl-3-hydroxy-tetra-decanoyl-ACP + NADP+  (cytoplasm)
   Genes: Gottschalkia_acidurici_9a__.RAST.CDS.1988 or Gottschalkia_acidurici_9a__.RAST.CDS.1011 or Gottschalkia_acidurici_9a__.RAST.CDS.2101 or Gottschalkia_acidurici_9a__.RAST.CDS.2459 or Gottschalkia_acidurici_9a__.RAST.CDS.1705 or Gottschalkia_acidurici_9a__.RAST.CDS.1148

20. 13-methyl-3-hydroxy-tetra-decanoyl-ACP hydro-lyase, EC 4.2.1.59
   13-methyl-3-hydroxy-tetra-decanoyl-ACP => 13-methyl-trans-tetra-dec-2-enoyl-ACP + H2O  (cytoplasm)

21. 13-methyl-trans-tetra-dec-2-enoyl-ACPNAD+ oxidoreductase (A-specific), EC 1.3.1.9
   13-methyl-trans-tetra-dec-2-enoyl-ACP + H+ + NADH => 13-methyl-tetra-decanoyl-ACP + NAD+  (cytoplasm)

22. 13-methyl-tetra-decanoyl-ACPmalonyl-[acyl-carrier-protein] C-acyltransferase (decarboxylating), EC 2.3.1.41
   13-methyl-tetra-decanoyl-ACP + H+ + Malonyl-[acyl-carrier protein] => 15-methyl-3-oxo-hexa-decanoyl-ACP + acyl carrier protein + CO2  (cytoplasm)
   Genes: Gottschalkia_acidurici_9a__.RAST.CDS.1708 and Gottschalkia_acidurici_9a__.RAST.CDS.1703

23. 15-methyl-3-oxo-hexa-decanoyl-ACPNADP+ oxidoreductase, EC 1.1.1.100
   15-methyl-3-oxo-hexa-decanoyl-ACP + H+ + NADPH <=> 15-methyl-3-hydroxy-hexa-decanoyl-ACP + NADP+  (cytoplasm)
   Genes: Gottschalkia_acidurici_9a__.RAST.CDS.1148 or Gottschalkia_acidurici_9a__.RAST.CDS.2459 or Gottschalkia_acidurici_9a__.RAST.CDS.1705 or Gottschalkia_acidurici_9a__.RAST.CDS.2101 or Gottschalkia_acidurici_9a__.RAST.CDS.1988 or Gottschalkia_acidurici_9a__.RAST.CDS.1011

24. 15-methyl-3-hydroxy-hexa-decanoyl-ACP hydro-lyase, EC 4.2.1.59
   15-methyl-3-hydroxy-hexa-decanoyl-ACP => 15-methyl-trans-hexa-dec-2-enoyl-ACP + H2O  (cytoplasm)

25. 15mtpalm2eACP[c][e]:nad[c]P+ oxidoreductase (A-specific), EC 1.3.1.10
   15-methyl-trans-hexa-dec-2-enoyl-ACP + H+ + NADPH => 15-methyl-hexa-decanoyl-ACP + NADP+  (cytoplasm)

26. 3-oxoacyl-[acyl-carrier-protein] synthase (n-C12:0), EC 2.3.1.41
   Decanoyl-ACP (n-C10:0ACP) + H+ + Malonyl-[acyl-carrier protein] => 3-Oxododecanoyl-[acyl-carrier protein] + acyl carrier protein + CO2  (cytoplasm)
   Genes: Gottschalkia_acidurici_9a__.RAST.CDS.1708 and Gottschalkia_acidurici_9a__.RAST.CDS.1703

27. 3-oxoacyl-[acyl-carrier-protein] reductase (n-C12:0), EC 1.1.1.100
   3-Oxododecanoyl-[acyl-carrier protein] + H+ + NADPH <=> (R)-3-Hydroxydodecanoyl-[acyl-carrier protein] + NADP+  (cytoplasm)
   Genes: Gottschalkia_acidurici_9a__.RAST.CDS.1148 or Gottschalkia_acidurici_9a__.RAST.CDS.2459 or Gottschalkia_acidurici_9a__.RAST.CDS.1705 or Gottschalkia_acidurici_9a__.RAST.CDS.2101 or Gottschalkia_acidurici_9a__.RAST.CDS.1988 or Gottschalkia_acidurici_9a__.RAST.CDS.1011

28. 12-methyl-tridecanoyl-ACPmalonyl-[acyl-carrier-protein] C-acyltransferase (decarboxylating), EC 2.3.1.41
   12-methyl-tridecanoyl-ACP + H+ + Malonyl-[acyl-carrier protein] => 14-methyl-3-oxo-pentadecanoyl-ACP + acyl carrier protein + CO2  (cytoplasm)
   Genes: Gottschalkia_acidurici_9a__.RAST.CDS.1708 and Gottschalkia_acidurici_9a__.RAST.CDS.1703

29. 14-methyl-3-oxo-pentadecanoyl-ACPNADP+ oxidoreductase, EC 1.1.1.100
   14-methyl-3-oxo-pentadecanoyl-ACP + H+ + NADPH <=> 14-methyl-3-hydroxy-pentadecanoyl-ACP + NADP+  (cytoplasm)
   Genes: Gottschalkia_acidurici_9a__.RAST.CDS.1148 or Gottschalkia_acidurici_9a__.RAST.CDS.1705 or Gottschalkia_acidurici_9a__.RAST.CDS.2459 or Gottschalkia_acidurici_9a__.RAST.CDS.2101 or Gottschalkia_acidurici_9a__.RAST.CDS.1011 or Gottschalkia_acidurici_9a__.RAST.CDS.1988

30. 3-oxoacyl-[acyl-carrier-protein] synthase (n-C14:0), EC 2.3.1.41
   Dodecanoyl-ACP (n-C12:0ACP) + H+ + Malonyl-[acyl-carrier protein] => 3-Oxotetradecanoyl-[acyl-carrier protein] + acyl carrier protein + CO2  (cytoplasm)
   Genes: Gottschalkia_acidurici_9a__.RAST.CDS.1708 and Gottschalkia_acidurici_9a__.RAST.CDS.1703

31. 3-oxoacyl-[acyl-carrier-protein] reductase (n-C14:0), EC 1.1.1.100
   3-Oxotetradecanoyl-[acyl-carrier protein] + H+ + NADPH <=> (R)-3-Hydroxytetradecanoyl-[acyl-carrier protein] + NADP+  (cytoplasm)
   Genes: Gottschalkia_acidurici_9a__.RAST.CDS.2101 or Gottschalkia_acidurici_9a__.RAST.CDS.1988 or Gottschalkia_acidurici_9a__.RAST.CDS.1011 or Gottschalkia_acidurici_9a__.RAST.CDS.1148 or Gottschalkia_acidurici_9a__.RAST.CDS.2459 or Gottschalkia_acidurici_9a__.RAST.CDS.1705

32. 3-oxoacyl-[acyl-carrier-protein] synthase (n-C16:0), EC 2.3.1.41
   H+ + Malonyl-[acyl-carrier protein] + Myristoyl-ACP (n-C14:0ACP) => 3-Oxohexadecanoyl-[acyl-carrier protein] + acyl carrier protein + CO2  (cytoplasm)
   Genes: Gottschalkia_acidurici_9a__.RAST.CDS.1708 and Gottschalkia_acidurici_9a__.RAST.CDS.1703

33. 3-oxoacyl-[acyl-carrier-protein] reductase (n-C16:0), EC 1.1.1.100
   3-Oxohexadecanoyl-[acyl-carrier protein] + H+ + NADPH <=> R-3-hydroxypalmitoyl-[acyl-carrier protein] + NADP+  (cytoplasm)
   Genes: Gottschalkia_acidurici_9a__.RAST.CDS.1148 or Gottschalkia_acidurici_9a__.RAST.CDS.1705 or Gottschalkia_acidurici_9a__.RAST.CDS.2459 or Gottschalkia_acidurici_9a__.RAST.CDS.2101 or Gottschalkia_acidurici_9a__.RAST.CDS.1011 or Gottschalkia_acidurici_9a__.RAST.CDS.1988

34. 3-oxoacyl-[acyl-carrier-protein] synthase (n-C18:0), EC 2.3.1.41
   H+ + Malonyl-[acyl-carrier protein] + Palmitoyl-ACP (n-C16:0ACP) => 3-Oxooctadecanoyl-[acyl-carrier protein] + acyl carrier protein + CO2  (cytoplasm)
   Genes: Gottschalkia_acidurici_9a__.RAST.CDS.1703 and Gottschalkia_acidurici_9a__.RAST.CDS.1708

35. 3-oxoacyl-[acyl-carrier-protein] reductase (n-C18:0), EC 1.1.1.100
   3-Oxooctadecanoyl-[acyl-carrier protein] + H+ + NADPH <=> (R)-3-Hydroxyoctadecanoyl-[acyl-carrier protein] + NADP+  (cytoplasm)
   Genes: Gottschalkia_acidurici_9a__.RAST.CDS.2101 or Gottschalkia_acidurici_9a__.RAST.CDS.1988 or Gottschalkia_acidurici_9a__.RAST.CDS.1011 or Gottschalkia_acidurici_9a__.RAST.CDS.1148 or Gottschalkia_acidurici_9a__.RAST.CDS.2459 or Gottschalkia_acidurici_9a__.RAST.CDS.1705

36. 2-methylpropionyl-ACPmalonyl-[acyl-carrier-protein] C-acyltransferase (decarboxylating), EC 2.3.1.41
   2-methylpropionyl-ACP,isobutyryl-ACP + H+ + Malonyl-[acyl-carrier protein] => 4-methyl-3-oxo-pentanoyl-ACP + acyl carrier protein + CO2  (cytoplasm)
   Genes: Gottschalkia_acidurici_9a__.RAST.CDS.1703 and Gottschalkia_acidurici_9a__.RAST.CDS.1708

37. 4-methyl-3-oxo-pentanoyl-ACPNADP+ oxidoreductase, EC 1.1.1.100
   4-methyl-3-oxo-pentanoyl-ACP + H+ + NADPH <=> 4-methyl-3-hydroxy-pentanoyl-ACP + NADP+  (cytoplasm)
   Genes: Gottschalkia_acidurici_9a__.RAST.CDS.1705 or Gottschalkia_acidurici_9a__.RAST.CDS.2459 or Gottschalkia_acidurici_9a__.RAST.CDS.1148 or Gottschalkia_acidurici_9a__.RAST.CDS.1011 or Gottschalkia_acidurici_9a__.RAST.CDS.1988 or Gottschalkia_acidurici_9a__.RAST.CDS.2101

38. 3-methylbutanoyl-ACPmalonyl-[acyl-carrier-protein] C-acyltransferase (decarboxylating), EC 2.3.1.41
   3-methylbutanoyl-ACP,isovaleryl-ACP + H+ + Malonyl-[acyl-carrier protein] => 5-methyl-3-oxo-hexanoyl-ACP + acyl carrier protein + CO2  (cytoplasm)
   Genes: Gottschalkia_acidurici_9a__.RAST.CDS.1703 and Gottschalkia_acidurici_9a__.RAST.CDS.1708

39. 5-methyl-3-oxo-hexanoyl-ACPNADP+ oxidoreductase, EC 1.1.1.100
   5-methyl-3-oxo-hexanoyl-ACP + H+ + NADPH <=> 5-methyl-3-hydroxy-hexanoyl-ACP + NADP+  (cytoplasm)
   Genes: Gottschalkia_acidurici_9a__.RAST.CDS.2101 or Gottschalkia_acidurici_9a__.RAST.CDS.1988 or Gottschalkia_acidurici_9a__.RAST.CDS.1011 or Gottschalkia_acidurici_9a__.RAST.CDS.1148 or Gottschalkia_acidurici_9a__.RAST.CDS.2459 or Gottschalkia_acidurici_9a__.RAST.CDS.1705

40. 5-methyl-3-hydroxy-hexanoyl-ACP hydro-lyase, EC 4.2.1.59
   5-methyl-3-hydroxy-hexanoyl-ACP => 5-methyl-trans-hex-2-enoyl-ACP + H2O  (cytoplasm)

41. 5mthex2eACP[c][e]:nad[c]P+ oxidoreductase (A-specific), EC 1.3.1.10
   5-methyl-trans-hex-2-enoyl-ACP + H+ + NADPH => 5-methyl-hexanoyl-ACP + NADP+  (cytoplasm)

42. 5-methyl-hexanoyl-ACPmalonyl-[acyl-carrier-protein] C-acyltransferase (decarboxylating), EC 2.3.1.41
   5-methyl-hexanoyl-ACP + H+ + Malonyl-[acyl-carrier protein] => 7-methyl-3-oxo-octanoyl-ACP + acyl carrier protein + CO2  (cytoplasm)
   Genes: Gottschalkia_acidurici_9a__.RAST.CDS.1708 and Gottschalkia_acidurici_9a__.RAST.CDS.1703

43. 7-methyl-3-oxo-octanoyl-ACPNADP+ oxidoreductase, EC 1.1.1.100
   7-methyl-3-oxo-octanoyl-ACP + H+ + NADPH <=> 7-methyl-3-hydroxy-octanoyl-ACP + NADP+  (cytoplasm)
   Genes: Gottschalkia_acidurici_9a__.RAST.CDS.1011 or Gottschalkia_acidurici_9a__.RAST.CDS.1988 or Gottschalkia_acidurici_9a__.RAST.CDS.2101 or Gottschalkia_acidurici_9a__.RAST.CDS.1705 or Gottschalkia_acidurici_9a__.RAST.CDS.2459 or Gottschalkia_acidurici_9a__.RAST.CDS.1148

44. 7-methyl-3-hydroxy-octanoyl-ACP hydro-lyase, EC 4.2.1.59
   7-methyl-3-hydroxy-octanoyl-ACP => 7-methyl-trans-oct-2-enoyl-ACP + H2O  (cytoplasm)

45. 7mtoct2eACP[c][e]:nad[c]P+ oxidoreductase (A-specific), EC 1.3.1.10
   7-methyl-trans-oct-2-enoyl-ACP + H+ + NADPH => 7-methyl-octanoyl-ACP + NADP+  (cytoplasm)

46. 7-methyl-octanoyl-ACPmalonyl-[acyl-carrier-protein] C-acyltransferase (decarboxylating), EC 2.3.1.41
   7-methyl-octanoyl-ACP + H+ + Malonyl-[acyl-carrier protein] => 9-methyl-3-oxo-decanoyl-ACP + acyl carrier protein + CO2  (cytoplasm)
   Genes: Gottschalkia_acidurici_9a__.RAST.CDS.1708 and Gottschalkia_acidurici_9a__.RAST.CDS.1703

47. 9-methyl-3-oxo-decanoyl-ACPNADP+ oxidoreductase, EC 1.1.1.100
   9-methyl-3-oxo-decanoyl-ACP + H+ + NADPH <=> 9-methyl-3-hydroxy-decanoyl-ACP + NADP+  (cytoplasm)
   Genes: Gottschalkia_acidurici_9a__.RAST.CDS.2101 or Gottschalkia_acidurici_9a__.RAST.CDS.1988 or Gottschalkia_acidurici_9a__.RAST.CDS.1011 or Gottschalkia_acidurici_9a__.RAST.CDS.1148 or Gottschalkia_acidurici_9a__.RAST.CDS.2459 or Gottschalkia_acidurici_9a__.RAST.CDS.1705

48. 9-methyl-3-hydroxy-decanoyl-ACP hydro-lyase, EC 4.2.1.59
   9-methyl-3-hydroxy-decanoyl-ACP => 9-methyl-trans-dec-2-enoyl-ACP + H2O  (cytoplasm)

49. 9-methyl-trans-dec-2-enoyl-ACPNAD+ oxidoreductase (A-specific), EC 1.3.1.9
   9-methyl-trans-dec-2-enoyl-ACP + H+ + NADH => 9-methyl-decanoyl-ACP + NAD+  (cytoplasm)

50. 9-methyl-decanoyl-ACPmalonyl-[acyl-carrier-protein] C-acyltransferase (decarboxylating), EC 2.3.1.41
   9-methyl-decanoyl-ACP + H+ + Malonyl-[acyl-carrier protein] => 11-methyl-3-oxo-dodecanoyl-ACP + acyl carrier protein + CO2  (cytoplasm)
   Genes: Gottschalkia_acidurici_9a__.RAST.CDS.1708 and Gottschalkia_acidurici_9a__.RAST.CDS.1703

51. 11-methyl-3-oxo-dodecanoyl-ACPNADP+ oxidoreductase, EC 1.1.1.100
   11-methyl-3-oxo-dodecanoyl-ACP + H+ + NADPH <=> 11-methyl-3-hydroxy-dodecanoyl-ACP + NADP+  (cytoplasm)
   Genes: Gottschalkia_acidurici_9a__.RAST.CDS.1148 or Gottschalkia_acidurici_9a__.RAST.CDS.1705 or Gottschalkia_acidurici_9a__.RAST.CDS.2459 or Gottschalkia_acidurici_9a__.RAST.CDS.2101 or Gottschalkia_acidurici_9a__.RAST.CDS.1011 or Gottschalkia_acidurici_9a__.RAST.CDS.1988

52. 11-methyl-3-hydroxy-dodecanoyl-ACP hydro-lyase, EC 4.2.1.59
   11-methyl-3-hydroxy-dodecanoyl-ACP => 11-methyl-trans-dodec-2-enoyl-ACP + H2O  (cytoplasm)

53. 11-methyl-trans-dodec-2-enoyl-ACPNAD+ oxidoreductase (A-specific), EC 1.3.1.9
   11-methyl-trans-dodec-2-enoyl-ACP + H+ + NADH => 11-methyl-dodecanoyl-ACP + NAD+  (cytoplasm)

54. 4-methyl-3-oxo-hexanoyl-ACPmalonyl-[acyl-carrier-protein] C-acyltransferase (decarboxylating), EC 2.3.1.41
   2-methylbutanoyl-ACP,2-methylbutyryl-ACP + H+ + Malonyl-[acyl-carrier protein] => 4-methyl-3-oxo-hexanoyl-ACP + acyl carrier protein + CO2  (cytoplasm)
   Genes: Gottschalkia_acidurici_9a__.RAST.CDS.1708 and Gottschalkia_acidurici_9a__.RAST.CDS.1703

55. 4-methyl-3-oxo-hexanoyl-ACPNADP+ oxidoreductase, EC 1.1.1.100
   4-methyl-3-oxo-hexanoyl-ACP + H+ + NADPH <=> 4-methyl-3-hydroxy-hexanoyl-ACP + NADP+  (cytoplasm)
   Genes: Gottschalkia_acidurici_9a__.RAST.CDS.1988 or Gottschalkia_acidurici_9a__.RAST.CDS.1011 or Gottschalkia_acidurici_9a__.RAST.CDS.2101 or Gottschalkia_acidurici_9a__.RAST.CDS.2459 or Gottschalkia_acidurici_9a__.RAST.CDS.1705 or Gottschalkia_acidurici_9a__.RAST.CDS.1148

56. 4-methyl-3-hydroxy-hexanoyl-ACP hydro-lyase, EC 4.2.1.59
   4-methyl-3-hydroxy-hexanoyl-ACP => 4-methyl-trans-hex-2-enoyl-ACP + H2O  (cytoplasm)

57. 4mthex2eACP[c][e]:nad[c]P+ oxidoreductase (A-specific), EC 1.3.1.10
   4-methyl-trans-hex-2-enoyl-ACP + H+ + NADPH => 4-methyl-hexanoyl-ACP + NADP+  (cytoplasm)

58. 4-methyl-hexanoyl-ACPmalonyl-[acyl-carrier-protein] C-acyltransferase (decarboxylating), EC 2.3.1.41
   4-methyl-hexanoyl-ACP + H+ + Malonyl-[acyl-carrier protein] => 6-methyl-3-oxo-octanoyl-ACP + acyl carrier protein + CO2  (cytoplasm)
   Genes: Gottschalkia_acidurici_9a__.RAST.CDS.1708 and Gottschalkia_acidurici_9a__.RAST.CDS.1703

59. 6-methyl-3-oxo-octanoyl-ACPNADP+ oxidoreductase, EC 1.1.1.100
   6-methyl-3-oxo-octanoyl-ACP + H+ + NADPH <=> 6-methyl-3-hydroxy-octanoyl-ACP + NADP+  (cytoplasm)
   Genes: Gottschalkia_acidurici_9a__.RAST.CDS.1011 or Gottschalkia_acidurici_9a__.RAST.CDS.1988 or Gottschalkia_acidurici_9a__.RAST.CDS.2101 or Gottschalkia_acidurici_9a__.RAST.CDS.1705 or Gottschalkia_acidurici_9a__.RAST.CDS.2459 or Gottschalkia_acidurici_9a__.RAST.CDS.1148

60. 6-methyl-3-hydroxy-octanoyl-ACP hydro-lyase, EC 4.2.1.59
   6-methyl-3-hydroxy-octanoyl-ACP => 6-methyl-trans-oct-2-enoyl-ACP + H2O  (cytoplasm)

61. 6-methyl-trans-oct-2-enoyl-ACPNAD+ oxidoreductase (A-specific), EC 1.3.1.9
   6-methyl-trans-oct-2-enoyl-ACP + H+ + NADH => 6-methyl-octanoyl-ACP + NAD+  (cytoplasm)

62. 6-methyl-octanoyl-ACPmalonyl-[acyl-carrier-protein] C-acyltransferase (decarboxylating), EC 2.3.1.41
   6-methyl-octanoyl-ACP + H+ + Malonyl-[acyl-carrier protein] => 8-methyl-3-oxo-decanoyl-ACP + acyl carrier protein + CO2  (cytoplasm)
   Genes: Gottschalkia_acidurici_9a__.RAST.CDS.1708 and Gottschalkia_acidurici_9a__.RAST.CDS.1703

63. 8-methyl-3-oxo-decanoyl-ACPNADP+ oxidoreductase, EC 1.1.1.100
   8-methyl-3-oxo-decanoyl-ACP + H+ + NADPH <=> 8-methyl-3-hydroxy-decanoyl-ACP + NADP+  (cytoplasm)
   Genes: Gottschalkia_acidurici_9a__.RAST.CDS.1988 or Gottschalkia_acidurici_9a__.RAST.CDS.1011 or Gottschalkia_acidurici_9a__.RAST.CDS.2101 or Gottschalkia_acidurici_9a__.RAST.CDS.2459 or Gottschalkia_acidurici_9a__.RAST.CDS.1705 or Gottschalkia_acidurici_9a__.RAST.CDS.1148

64. 8-methyl-3-hydroxy-decanoyl-ACP hydro-lyase, EC 4.2.1.59
   8-methyl-3-hydroxy-decanoyl-ACP => 8-methyl-trans-dec-2-enoyl-ACP + H2O  (cytoplasm)

65. 8-methyl-trans-dec-2-enoyl-ACPNAD+ oxidoreductase (A-specific), EC 1.3.1.9
   8-methyl-trans-dec-2-enoyl-ACP + H+ + NADH => 8-methyl-decanoyl-ACP + NAD+  (cytoplasm)

66. 8-methyl-decanoyl-ACPmalonyl-[acyl-carrier-protein] C-acyltransferase (decarboxylating), EC 2.3.1.41
   8-methyl-decanoyl-ACP + H+ + Malonyl-[acyl-carrier protein] => 10-methyl-3-oxo-dodecanoyl-ACP + acyl carrier protein + CO2  (cytoplasm)
   Genes: Gottschalkia_acidurici_9a__.RAST.CDS.1708 and Gottschalkia_acidurici_9a__.RAST.CDS.1703

67. 10-methyl-3-oxo-dodecanoyl-ACPNADP+ oxidoreductase, EC 1.1.1.100
   10-methyl-3-oxo-dodecanoyl-ACP + H+ + NADPH <=> 10-methyl-3-hydroxy-dodecanoyl-ACP + NADP+  (cytoplasm)
   Genes: Gottschalkia_acidurici_9a__.RAST.CDS.1988 or Gottschalkia_acidurici_9a__.RAST.CDS.1011 or Gottschalkia_acidurici_9a__.RAST.CDS.2101 or Gottschalkia_acidurici_9a__.RAST.CDS.2459 or Gottschalkia_acidurici_9a__.RAST.CDS.1705 or Gottschalkia_acidurici_9a__.RAST.CDS.1148

68. 4-methyl-pentanoyl-ACPmalonyl-[acyl-carrier-protein] C-acyltransferase (decarboxylating), EC 2.3.1.41
   4-methyl-pentanoyl-ACP + H+ + Malonyl-[acyl-carrier protein] => 6-methyl-3-oxo-heptanoyl-ACP + acyl carrier protein + CO2  (cytoplasm)
   Genes: Gottschalkia_acidurici_9a__.RAST.CDS.1703 and Gottschalkia_acidurici_9a__.RAST.CDS.1708

69. 6-methyl-3-oxo-heptanoyl-ACPNADP+ oxidoreductase, EC 1.1.1.100
   6-methyl-3-oxo-heptanoyl-ACP + H+ + NADPH <=> 6-methyl-3-hydroxy-heptanoyl-ACP + NADP+  (cytoplasm)
   Genes: Gottschalkia_acidurici_9a__.RAST.CDS.1011 or Gottschalkia_acidurici_9a__.RAST.CDS.1988 or Gottschalkia_acidurici_9a__.RAST.CDS.2101 or Gottschalkia_acidurici_9a__.RAST.CDS.1705 or Gottschalkia_acidurici_9a__.RAST.CDS.2459 or Gottschalkia_acidurici_9a__.RAST.CDS.1148

70. 3-oxoacyl-[acyl-carrier-protein] synthase (n-C6:0), EC 2.3.1.41
   Butyryl-ACP (n-C4:0ACP) + H+ + Malonyl-[acyl-carrier protein] => 3-Oxohexanoyl-[acyl-carrier protein] + acyl carrier protein + CO2  (cytoplasm)
   Genes: Gottschalkia_acidurici_9a__.RAST.CDS.1708 and Gottschalkia_acidurici_9a__.RAST.CDS.1703

71. 3-oxoacyl-[acyl-carrier-protein] reductase (n-C6:0), EC 1.1.1.100
   3-Oxohexanoyl-[acyl-carrier protein] + H+ + NADPH <=> (R)-3-Hydroxyhexanoyl-[acyl-carrier protein] + NADP+  (cytoplasm)
   Genes: Gottschalkia_acidurici_9a__.RAST.CDS.1988 or Gottschalkia_acidurici_9a__.RAST.CDS.1011 or Gottschalkia_acidurici_9a__.RAST.CDS.2101 or Gottschalkia_acidurici_9a__.RAST.CDS.2459 or Gottschalkia_acidurici_9a__.RAST.CDS.1705 or Gottschalkia_acidurici_9a__.RAST.CDS.1148

72. 6-methyl-heptanoyl-ACPmalonyl-[acyl-carrier-protein] C-acyltransferase (decarboxylating), EC 2.3.1.41
   6-methyl-heptanoyl-ACP + H+ + Malonyl-[acyl-carrier protein] => 8-methyl-3-oxo-nonanoyl-ACP + acyl carrier protein + CO2  (cytoplasm)
   Genes: Gottschalkia_acidurici_9a__.RAST.CDS.1708 and Gottschalkia_acidurici_9a__.RAST.CDS.1703

73. 8-methyl-3-oxo-nonanoyl-ACPNADP+ oxidoreductase, EC 1.1.1.100
   8-methyl-3-oxo-nonanoyl-ACP + H+ + NADPH <=> 8-methyl-3-hydroxy-nonanoyl-ACP + NADP+  (cytoplasm)
   Genes: Gottschalkia_acidurici_9a__.RAST.CDS.1148 or Gottschalkia_acidurici_9a__.RAST.CDS.2459 or Gottschalkia_acidurici_9a__.RAST.CDS.1705 or Gottschalkia_acidurici_9a__.RAST.CDS.2101 or Gottschalkia_acidurici_9a__.RAST.CDS.1988 or Gottschalkia_acidurici_9a__.RAST.CDS.1011

74. 3-oxoacyl-[acyl-carrier-protein] synthase (n-C8:0), EC 2.3.1.41
   H+ + Hexanoyl-ACP (n-C6:0ACP) + Malonyl-[acyl-carrier protein] => 3-Oxooctanoyl-[acyl-carrier protein] + acyl carrier protein + CO2  (cytoplasm)
   Genes: Gottschalkia_acidurici_9a__.RAST.CDS.1708 and Gottschalkia_acidurici_9a__.RAST.CDS.1703

75. 3-oxoacyl-[acyl-carrier-protein] reductase (n-C8:0), EC 1.1.1.100
   3-Oxooctanoyl-[acyl-carrier protein] + H+ + NADPH <=> (R)-3-Hydroxyoctanoyl-[acyl-carrier protein] + NADP+  (cytoplasm)
   Genes: Gottschalkia_acidurici_9a__.RAST.CDS.2459 or Gottschalkia_acidurici_9a__.RAST.CDS.1705 or Gottschalkia_acidurici_9a__.RAST.CDS.1148 or Gottschalkia_acidurici_9a__.RAST.CDS.1988 or Gottschalkia_acidurici_9a__.RAST.CDS.1011 or Gottschalkia_acidurici_9a__.RAST.CDS.2101

76. 8-methyl-nonanoyl-ACPmalonyl-[acyl-carrier-protein] C-acyltransferase (decarboxylating), EC 2.3.1.41
   8-methyl-nonanoyl-ACP + H+ + Malonyl-[acyl-carrier protein] => 10-methyl-3-oxo-undecanoyl-ACP + acyl carrier protein + CO2  (cytoplasm)
   Genes: Gottschalkia_acidurici_9a__.RAST.CDS.1708 and Gottschalkia_acidurici_9a__.RAST.CDS.1703

77. 10-methyl-3-oxo-undecanoyl-ACPNADP+ oxidoreductase, EC 1.1.1.100
   10-methyl-3-oxo-undecanoyl-ACP + H+ + NADPH <=> 10-methyl-3-hydroxy-undecanoyl-ACP + NADP+  (cytoplasm)
   Genes: Gottschalkia_acidurici_9a__.RAST.CDS.1705 or Gottschalkia_acidurici_9a__.RAST.CDS.2459 or Gottschalkia_acidurici_9a__.RAST.CDS.1148 or Gottschalkia_acidurici_9a__.RAST.CDS.1011 or Gottschalkia_acidurici_9a__.RAST.CDS.1988 or Gottschalkia_acidurici_9a__.RAST.CDS.2101

78. beta-ketoacyl-ACP synthase, EC 2.3.1.41
   Acetyl-ACP + H+ + Malonyl-[acyl-carrier protein] => acyl carrier protein + Acetoacetyl-ACP + CO2  (cytoplasm)
   Genes: Gottschalkia_acidurici_9a__.RAST.CDS.1708 and Gottschalkia_acidurici_9a__.RAST.CDS.1703

Subsystem: Fatty acid synthesis